Pathway: Cobalamin transport and metabolism - Qipengyuania flava
KEGG pathway efv04980
Organism: Qipengyuania flava (Prokaryotes > Bacteria > Alphaproteobacteria > Qipengyuania)
Derived from the reference map by orthology, which does not show that the pathway is active here.
Class: Organismal Systems > Digestive system

Interactions and regulation (reference wiring, genes placed by orthology):
- CHH26_02240 [MMAB] activates Cob(II)alamin by binding.
- Cobamide coenzyme activates CHH26_09710 [MUT].

Genes:
- CHH26_02240: ATP:cob(I)alamin adenosyltransferase [K00798; EC 2.5.1.17]
- CHH26_09710: methylmalonyl-CoA mutase [K01847; EC 5.4.99.2]
- metH (CHH26_13730): methionine synthase [K00548; EC 2.1.1.13]
- CHH26_13740: 5-methyltetrahydrofolate--homocysteine methyltransferase [K00548; EC 2.1.1.13]
